# Virion - Ebolavirus, Lyssavirus and Morbillivirus - Atta colombica
KEGG pathway acoc03265
Organism: Atta colombica (Eukaryotes > Animals > Insects > Hymenoptera)
Projected from a reference pathway through KEGG orthologs, so not all of it need apply to this organism.
Only part of this genome's gene assignments is listed here.
Class: Genetic Information Processing > Information processing in viruses

[Genes]
Fas2 (108685689): neural cell adhesion molecule [K06491]
